Pathway: O-Antigen nucleotide sugar biosynthesis - Mycolicibacterium moriokaense
KEGG pathway mmor00541
Organism: Mycolicibacterium moriokaense (Prokaryotes > Bacteria > Actinomycetota > Mycolicibacterium)
Projected from a reference pathway through KEGG orthologs, so not all of it need apply to this organism.
Class: Metabolism > Glycan biosynthesis and metabolism

dTDP-L-Rha biosynthesis, Glc-1P => dTDP-L-Rha (module M00793, complete in this genome)
Step 1: D-Glucose 1-phosphate => dTDP-glucose. dTTP + D-Glucose 1-phosphate <=> Diphosphate + dTDP-glucose (R02328, EC 2.7.7.24). Catalysed by glucose-1-phosphate thymidylyltransferase: rmlA (MMOR_60790).
Step 2: dTDP-glucose => dTDP-4-oxo-6-deoxy-D-glucose. dTDP-glucose <=> dTDP-4-oxo-6-deoxy-D-glucose + H2O (R06513, EC 4.2.1.46). Catalysed by dTDP-glucose 4,6-dehydratase: rmlB (MMOR_53450).
Step 3: dTDP-4-oxo-6-deoxy-D-glucose <=> dTDP-4-dehydro-beta-L-rhamnose (R06514, EC 5.1.3.13). Catalysed by dTDP-4-dehydrorhamnose 3,5-epimerase: rmlC (MMOR_53460).
Step 4: dTDP-4-dehydro-beta-L-rhamnose => dTDP-L-rhamnose. dTDP-L-rhamnose + NADP+ <=> dTDP-4-dehydro-beta-L-rhamnose + NADPH + H+ (R02777, EC 1.1.1.133). Catalysed by dTDP-4-dehydrorhamnose reductase: rmlD (MMOR_51260).

GDP-L-Fuc biosynthesis, GDP-Man => GDP-L-Fuc (module M01016, complete in this genome)
Step 1: GDP-mannose => GDP-4-dehydro-6-deoxy-D-mannose. GDP-mannose <=> GDP-4-dehydro-6-deoxy-D-mannose + H2O (R00888, EC 4.2.1.47). Catalysed by GDPmannose 4,6-dehydratase: gmdA (MMOR_49910).
Step 2: GDP-4-dehydro-6-deoxy-D-mannose => GDP-L-fucose. GDP-L-fucose + NADP+ <=> GDP-4-dehydro-6-deoxy-D-mannose + NADPH + H+ (R05692, EC 1.1.1.271). Catalysed by GDP-L-fucose synthase: epiA (MMOR_49900).

Further reactions
  UDP-glucose => UDP-glucuronate. UDP-glucose + H2O + 2 NAD+ <=> UDP-glucuronate + 2 NADH + 2 H+ (R00286, EC 1.1.1.22). Catalysed by UDPglucose 6-dehydrogenase: MMOR_60840.
  UDP-N-acetyl-alpha-D-glucosamine => UDP-N-acetyl-2-amino-2-deoxy-D-glucuronate. UDP-N-acetyl-alpha-D-glucosamine + 2 NAD+ + H2O <=> UDP-N-acetyl-2-amino-2-deoxy-D-glucuronate + 2 NADH + 2 H+ (R00421, EC 1.1.1.136). Catalysed by UDP-N-acetyl-D-glucosamine dehydrogenase: MMOR_59950.
  D-Glucose 1-phosphate <=> UDP-glucose. UTP + D-Glucose 1-phosphate <=> Diphosphate + UDP-glucose (R00289, EC 2.7.7.9). Catalysed by UTP--glucose-1-phosphate uridylyltransferase: MMOR_16560.
  N-Acetyl-alpha-D-glucosamine 1-phosphate => UDP-N-acetyl-alpha-D-glucosamine. UTP + N-Acetyl-alpha-D-glucosamine 1-phosphate <=> Diphosphate + UDP-N-acetyl-alpha-D-glucosamine (R00416, EC 2.7.7.23). Catalysed by bifunctional UDP-N-acetylglucosamine pyrophosphorylase / glucosamine-1-phosphate N-acetyltransferase: glmU (MMOR_17050).

Other genes on the map
  MMOR_57960: hypothetical protein [K01784; EC 5.1.3.2]
  MMOR_11030: UDP-glucose 4-epimerase GalE [K01784; EC 5.1.3.2]
  MMOR_14190: NAD-dependent epimerase [K01784; EC 5.1.3.2]
  glf (MMOR_07730): UDP-galactopyranose mutase [K01854; EC 5.4.99.9]
  MMOR_21470: dehydratase [K08679; EC 5.1.3.6]
  MMOR_23620: dehydratase [K08679; EC 5.1.3.6]
  manA (MMOR_51150): mannose-6-phosphate isomerase, class I [K01809; EC 5.3.1.8]
  manB_1 (MMOR_51170): phosphomannomutase/phosphoglucomutase [K01840; EC 5.4.2.8]
  MMOR_51870: phosphomannomutase [K01840; EC 5.4.2.8]

Modules complete in this genome
  dTDP-L-Rha biosynthesis, Glc-1P => dTDP-L-Rha (M00793)
  GDP-L-Fuc biosynthesis, GDP-Man => GDP-L-Fuc (M01016)
